# Cell cycle organisation > cytokinesis > preprophase microtubule organization > TON1-TRM-PP2A (TTP) preprophase band formation complex

Organism: Medicago truncatula
Source: MapMan bin assignment (PLAZA 5.0)

Cell cycle organisation > cytokinesis > preprophase microtubule organization > TON1-TRM-PP2A (TTP) preprophase band formation complex > component TON1 (1):
Medtr1g116240

Cell cycle organisation > cytokinesis > preprophase microtubule organization > TON1-TRM-PP2A (TTP) preprophase band formation complex > component TRM (3):
- Medtr7g015120
- Medtr3g026110
- Medtr6g015370

Cell cycle organisation > cytokinesis > preprophase microtubule organization > TON1-TRM-PP2A (TTP) preprophase band formation complex > catalytic component PP2A-phosphatase (4):
- Medtr8g062430
- Medtr5g037200
- Medtr7g107310
- Medtr8g085610

Cell cycle organisation > cytokinesis > preprophase microtubule organization > TON1-TRM-PP2A (TTP) preprophase band formation complex > scaffolding component PP2A-phosphatase (2):
Medtr1g111270, Medtr6g084690

Cell cycle organisation > cytokinesis > preprophase microtubule organization > TON1-TRM-PP2A (TTP) preprophase band formation complex > PP2A-phosphatase regulatory component TON2/FASS (1):
- Medtr4g119230

Identifier: 13.4.1.2
Parent bin: Cell cycle organisation > cytokinesis > preprophase microtubule organization
Child terms with annotated genes: Cell cycle organisation > cytokinesis > preprophase microtubule organization > TON1-TRM-PP2A (TTP) preprophase band formation complex > component TON1 (1); Cell cycle organisation > cytokinesis > preprophase microtubule organization > TON1-TRM-PP2A (TTP) preprophase band formation complex > component TRM (3); Cell cycle organisation > cytokinesis > preprophase microtubule organization > TON1-TRM-PP2A (TTP) preprophase band formation complex > catalytic component PP2A-phosphatase (4); Cell cycle organisation > cytokinesis > preprophase microtubule organization > TON1-TRM-PP2A (TTP) preprophase band formation complex > scaffolding component PP2A-phosphatase (2); Cell cycle organisation > cytokinesis > preprophase microtubule organization > TON1-TRM-PP2A (TTP) preprophase band formation complex > PP2A-phosphatase regulatory component TON2/FASS (1)
